Organism: Brassica oleracea
Source: MapMan bin assignment (PLAZA 5.0)

Subunit alpha (4):
BolC6t39468H BolC1t03620H BolC4t24148H BolC7t42523H

Subunit beta (3):
BolC3t14329H, BolC2t08208H, BolC9t56797H

MapMan bin: Cellular respiration > pyruvate oxidation > mitochondrial pyruvate dehydrogenase complex > component E1 heterodimer
Identifier: 2.2.1.1
Parent bin: Cellular respiration > pyruvate oxidation > mitochondrial pyruvate dehydrogenase complex
Child terms with annotated genes: Cellular respiration > pyruvate oxidation > mitochondrial pyruvate dehydrogenase complex > component E1 heterodimer > subunit alpha (4); Cellular respiration > pyruvate oxidation > mitochondrial pyruvate dehydrogenase complex > component E1 heterodimer > subunit beta (3)
